L-alanine degradation via transaminase pathway in Leiothrix lutea

Class: Amino-acid degradation. Proteins placed by automatic annotation (unreviewed entries).

Sub-pathway: pyruvate from L-alanine
Step 1 of 1: alanine transaminase (EC 2.6.1.2). Genes: Gpt2_0 (LEILUT_R12271, A0A7L1ZL53), Gpt2_1 (LEILUT_R15459, A0A7L2A658)
  L-alanine + 2-oxoglutarate = pyruvate + L-glutamate [RHEA:19453]
